A KEGG organism pathway
Organism: Yersinia alsatica (Prokaryotes > Bacteria > Enterobacteria > Yersinia)
Genes are placed on KEGG's reference pathway by orthology. The organism may not use every step.

Reaction sequence 1
1) Nitrate => Nitrite. Nitrite + Acceptor + H2O <=> Nitrate + Reduced acceptor (R00798, EC 1.7.99.-). Catalysed by nitrate reductase (cytochrome): napA (N0H69_09240); nitrate reductase (cytochrome), electron transfer subunit: napB (N0H69_09245). Alternatively: 2 Ferrocytochrome + Nitrate <=> 2 Ferricytochrome + Nitrite + H2O (R03071, EC 1.9.6.1). Catalysed by nitrate reductase (cytochrome): napA.
2) Nitrite => Ammonia. Ammonia + 3 NAD+ + 2 H2O <=> Nitrite + 3 NADH + 3 H+ (R00787, EC 1.7.1.15). Catalysed by nitrite reductase (NADH) large subunit: nirB (N0H69_01035); nitrite reductase (NADH) small subunit: nirD (N0H69_01030).

Further reactions
Ammonia => L-Glutamine. ATP + L-Glutamate + Ammonia <=> ADP + Orthophosphate + L-Glutamine (R00253, EC 6.3.1.2). Catalysed by glutamine synthetase: glnA (N0H69_21810).
L-Glutamate <=> Ammonia. L-Glutamate + NADP+ + H2O <=> 2-Oxoglutarate + Ammonia + NADPH + H+ (R00248, EC 1.4.1.13, 1.4.1.4). Catalysed by glutamate dehydrogenase (NADP+): gdhA (N0H69_00645); glutamate synthase (NADPH) large chain: gltB (N0H69_05495); glutamate synthase (NADPH) small chain: N0H69_05490.
L-Glutamine => L-Glutamate. 2 L-Glutamate + NADP+ <=> L-Glutamine + 2-Oxoglutarate + NADPH + H+ (R00114, EC 1.4.1.13). Catalysed by glutamate synthase (NADPH) large chain: gltB; glutamate synthase (NADPH) small chain: N0H69_05490.
CO2 => HCO3-. HCO3- + H+ <=> CO2 + H2O (R10092, EC 4.2.1.1). Catalysed by carbonic anhydrase: can (N0H69_03820), N0H69_07515, N0H69_15490; carbonic anhydrase: N0H69_15925.
HCO3- + Cyanate => Carbamate. Cyanate + H+ + HCO3- <=> CO2 + Carbamate (R03546, EC 4.2.1.104). Catalysed by cyanate lyase: cynS (N0H69_15495).
Hydroxylamine => Ammonia. Ammonia + NAD+ + H2O <=> Hydroxylamine + NADH + H+ (R00143, EC 1.7.99.1). Catalysed by hydroxylamine reductase: hcp (N0H69_11075).

This pathway is Nitrogen metabolism - Yersinia alsatica.
KEGG pathway yas00910
Class: Metabolism > Energy metabolism

Modules complete in this genome
Dissimilatory nitrate reduction, nitrate => ammonia (M00530)
